Arginine and proline metabolism in Legionella saoudiensis LH SWC
Subsystem of EMBL GEMs Legionella saoudiensis LH SWC, a genome-scale metabolic model of Legionella saoudiensis LH SWC. It holds 26 reactions and 20 genes.
The model file names no subsystems; reactions are grouped by the subsystem or pathway that their identifiers have in BiGG, VMH, KEGG or MetaCyc, so a group may be only a fragment of its pathway.

1. Acetylornithine deacetylase (ACODA), EC 3.5.1.16
   N2-Acetyl-L-ornithine + H2O → Acetate + Ornithine  (cytosol)
   Genes: WP_058534026.1

2. Ornithine cyclodeaminase (ORNCD), EC 4.3.1.12
   Ornithine → Ammonium + L-Proline  (cytosol)
   Genes: WP_058534305.1

3. Proline dehydrogenase (PROD2), EC 1.5.99.8
   FAD + L-Proline → 1-Pyrroline-5-carboxylate + FADH2 + H+  (cytosol)
   Genes: WP_058535092.1

4. 1-pyrroline-5-carboxylate dehydrogenase (P5CD), EC 1.5.1.12
   1-Pyrroline-5-carboxylate + 2 H2O + NAD+ → L-Glutamate + H+ + NADH  (cytosol)
   Genes: WP_058535092.1

5. N-acetylglutamate synthase (ACGS), EC 2.3.1.1
   Acetyl-CoA + L-Glutamate → N-Acetyl-L-glutamate + CoA + H+  (cytosol)

6. Acetylornithine transaminase (ACOTA), EC 2.6.1.11
   N2-Acetyl-L-ornithine + 2-Oxoglutarate ⇌ N-Acetyl-L-glutamate 5-semialdehyde + L-Glutamate  (cytosol)
   Genes: WP_058534168.1

7. N-acetylornithine deacetylase (NACODA)
   N-Acetyl-L-glutamate 5-semialdehyde + H2O → Acetate + L-Glutamate 5-semialdehyde  (cytosol)
   Genes: WP_058534026.1

8. L-glutamate 5-semialdehyde dehydratase (spontaneous) (G5SADs)
   L-Glutamate 5-semialdehyde → 1-Pyrroline-5-carboxylate + H+ + H2O  (cytosol)
   Genes: none (spontaneous)

9. Pyrroline-5-carboxylate reductase (P5CR), EC 1.5.1.2
   1-Pyrroline-5-carboxylate + 2 H+ + NADPH → NADP+ + L-Proline  (cytosol)
   Genes: WP_058535705.1

10. Ornithine transaminase (ORNTA), EC 2.6.1.13
   2-Oxoglutarate + Ornithine → L-Glutamate + L-Glutamate 5-semialdehyde  (cytosol)
   Genes: WP_058534168.1

11. Aminopeptidase (pro-gly) (AMPTASEPG)
   H2O + L-Prolinylglycine → Glycine + L-Proline  (cytosol)
   Genes: WP_058533248.1 or WP_058533251.1 or WP_058534434.1

12. Arginine decarboxylase (ARGDCpp), EC 4.1.1.19
   L-Arginine + H+ → Agmatine + CO2  (periplasm)
   Genes: WP_058534212.1

13. Argininosuccinate synthase (ARGSS), EC 6.3.4.5
   L-Aspartate + ATP + L-Citrulline → AMP + N(omega)-(L-Arginino)succinate + H+ + Diphosphate  (cytosol)
   Genes: WP_058534943.1

14. Argininosuccinate lyase (ARGSL), EC 4.3.2.1
   N(omega)-(L-Arginino)succinate ⇌ L-Arginine + Fumarate  (cytosol)
   Genes: WP_058534944.1

15. Arginine decarboxylase (ARGDC), EC 4.1.1.19
   L-Arginine + H+ → Agmatine + CO2  (cytosol)
   Genes: WP_058534212.1

16. Arginine succinyltransferase (AST), EC 2.3.1.109
   L-Arginine + Succinyl-CoA → CoA + H+ + N2-Succinyl-L-arginine  (cytosol)
   Genes: WP_058535085.1

17. Succinylarginine dihydrolase (SADH), EC 3.5.3.23
   2 H+ + 2 H2O + N2-Succinyl-L-arginine → CO2 + 2 Ammonium + N2-Succinyl-L-ornithine  (cytosol)
   Genes: WP_058535083.1

18. Succinylornithine transaminase (SOTA), EC 2.6.1.81
   2-Oxoglutarate + N2-Succinyl-L-ornithine → L-Glutamate + N2-Succinyl-L-glutamate 5-semialdehyde  (cytosol)
   Genes: WP_058535083.1

19. Succinylglutamic semialdehyde dehydrogenase (SGSAD), EC 1.2.1.71
   H2O + NAD+ + N2-Succinyl-L-glutamate 5-semialdehyde → 2 H+ + NADH + N2-Succinyl-L-glutamate  (cytosol)
   Genes: WP_058535084.1

20. Succinylglutamate desuccinylase (SGDS), EC 3.5.1.96
   H2O + N2-Succinyl-L-glutamate → L-Glutamate + Succinate  (cytosol)

21. Carbamoyl-phosphate synthase (glutamine-hydrolysing) (CBPS), EC 6.3.5.5
   2 ATP + L-Glutamine + H2O + Bicarbonate → 2 ADP + Carbamoyl phosphate + L-Glutamate + 2 H+ + Phosphate  (cytosol)
   Genes: WP_058533406.1 or WP_058535764.1 or (WP_058533406.1 and WP_058535764.1)

22. Putrescine Transaminase (PTRCTA), EC 2.6.1.82
   2-Oxoglutarate + Putrescine → 4-Aminobutanal + L-Glutamate  (cytosol)

23. Aminobutyraldehyde dehydrogenase (ABUTD), EC 1.2.1.3
   4-Aminobutanal + H2O + NAD+ → 4-Aminobutanoate + 2 H+ + NADH  (cytosol)
   Genes: WP_058535107.1

24. 4-aminobutyrate transaminase (ABTA), EC 2.6.1.19
   4-Aminobutanoate + 2-Oxoglutarate → L-Glutamate + Succinic semialdehyde  (cytosol)
   Genes: WP_058534168.1

25. Succinate-semialdehyde dehydrogenase (NAD) (SSALx), EC 1.2.1.24
   H2O + NAD+ + Succinic semialdehyde → 2 H+ + NADH + Succinate  (cytosol)
   Genes: WP_058533667.1 or WP_058534986.1

26. Succinate-semialdehyde dehydrogenase (NADP) (SSALy), EC 1.2.1.79
   H2O + NADP+ + Succinic semialdehyde → 2 H+ + NADPH + Succinate  (cytosol)
   Genes: WP_058533667.1 or WP_058534650.1 or WP_058534986.1

Genes: WP_058534168.1, WP_058535107.1, WP_058534026.1, WP_058533248.1, WP_058533251.1, WP_058534434.1, WP_058534212.1, WP_058534944.1, WP_058534943.1, WP_058535085.1, WP_058533406.1, WP_058535764.1, WP_058534305.1, WP_058535092.1, WP_058535705.1, WP_058535083.1, WP_058535084.1, WP_058533667.1, WP_058534986.1, WP_058534650.1